MapMan bin: Photosynthesis > calvin cycle > ribulose-1,5-bisphosphat carboxylase/oxygenase (RuBisCo) activity > RuBisCo regulation > xylulose-1,5-bisphosphate phosphatase (CbbY)
Species: Musa acuminata
Database: MapMan bin assignment (PLAZA 5.0)
Identifier: 1.2.1.3.3
Parent bin: Photosynthesis > calvin cycle > ribulose-1,5-bisphosphat carboxylase/oxygenase (RuBisCo) activity > RuBisCo regulation

Genes assigned to this bin (1):
- Ma09_g20850
